Energy Metabolism in Clostridium novyi NT
Subsystem of EMBL GEMs Clostridium novyi NT, a genome-scale metabolic model of Clostridium novyi NT. It holds 5 reactions and 6 genes.
The model file names no subsystems; reactions are grouped by the subsystem or pathway that their identifiers have in BiGG, VMH, KEGG or MetaCyc, so a group may be only a fragment of its pathway.

1. Quinon:iron(III) oxidoreductase (FERIRDe)
   2 Fe3+ [extracellular space] + Ubiquinol [cytosol] → 2 Fe2+ [extracellular space] + 2 H+ [extracellular space] + Ubiquinone [cytosol]

2. NAD:FAD oxidoreductase (NADFADOR)
   FADH2 + 2 NAD+ + Ferredoxin (reduced form 4:2) ⇌ FAD + 2 NADH + Ferredoxin (oxidized form 4:2)  (cytosol)
   Genes: NT01CX_RS07145 [WP_011722392_1] and NT01CX_RS09985 [WP_011722924_1]

3. NADH dehydrogenase (NADHDH)
   3 H+ [cytosol] + NADH [cytosol] + Ubiquinone [cytosol] → NAD+ [cytosol] + 2 H+ [extracellular space] + Ubiquinol [cytosol]
   Genes: NT01CX_RS06820 [WP_011722328_1]

4. Rubredoxin oxidoreductase (RDXR)
   NADH + 2 Rubredoxin oxidized → H+ + NAD+ + 2 Rubredoxin reduced  (cytosol)
   Genes: rd [WP_011721260_1] and NT01CX_RS09185 [WP_011722791_1]

5. Rubredoxin oxygen reductase (ROO)
   4 H+ + O2 + 4 Rubredoxin reduced → 2 H2O + 4 Rubredoxin oxidized  (cytosol)
   Genes: rd [WP_011721260_1] and NT01CX_RS03890 [WP_011721742_1]